One subsystem of Pedobacter_sp__Leaf194_SEED_model (roschlec/phdproject), a genome-scale metabolic model of Pedobacter sp. Leaf194: 10 reactions and 1 gene.
The model file names no subsystems; reactions are grouped by the subsystem or pathway that their identifiers have in BiGG, VMH, KEGG or MetaCyc, so a group may be only a fragment of its pathway.

1. rxn11713, EC 3.1.2.2
   H2O + alpha-Linolenoyl-CoA <=> CoA + 2 H+ + Linolenate  (cytosol_0)
   Genes: fig|1736297.5.peg.1576

2. rxn11714, EC 3.1.2.2
   H2O + (5Z,8Z,11Z,14Z,17Z)-Icosapentaenoyl-CoA <=> CoA + 2 H+ + Eicosapentaenoic acid  (cytosol_0)
   Genes: fig|1736297.5.peg.1576

3. Linoleoyl-CoA hydrolase, EC 3.1.2.-, 3.1.2.2
   H2O + Linoleoyl-CoA <=> CoA + 2 H+ + Linoleate  (cytosol_0)
   Genes: fig|1736297.5.peg.1576

4. Oleoyl-CoA hydrolase, EC 3.1.2.-, 3.1.2.2
   H2O + Oleoyl-CoA <=> CoA + 2 H+ + Oleate  (cytosol_0)
   Genes: fig|1736297.5.peg.1576

5. rxn11718, EC 3.1.2.2
   H2O + Arachidonyl-CoA <=> CoA + 2 H+ + Arachidonate  (cytosol_0)
   Genes: fig|1736297.5.peg.1576

6. Icosanoyl-CoA hydrolase, EC 3.1.2.2
   H2O + Icosanoyl-CoA <=> CoA + 2 H+ + Arachidic acid  (cytosol_0)
   Genes: fig|1736297.5.peg.1576

7. rxn11715, EC 3.1.2.2
   H2O + (4Z,7Z,10Z,13Z,16Z,19Z)-Docosahexaenoyl-CoA <=> CoA + 2 H+ + Docosahexaenoic acid  (cytosol_0)
   Genes: fig|1736297.5.peg.1576

8. Stearoyl CoA hydrolase, EC 3.1.2.2
   H2O + strcoa <=> CoA + H+ + ocdca  (cytosol_0)
   Genes: fig|1736297.5.peg.1576

9. rxn11717, EC 3.1.2.2
   H2O + 8,11,14-Icosatrienoyl-CoA <=> CoA + 2 H+ + 8,11,14-Icosatrienoate  (cytosol_0)
   Genes: fig|1736297.5.peg.1576

10. rxn11716, EC 3.1.2.2
   H2O + gamma-Linolenoyl-CoA <=> CoA + 2 H+ + Gamolenic acid  (cytosol_0)
   Genes: fig|1736297.5.peg.1576

Subsystem: Biosynthesis of unsaturated fatty acids